# Integrin signaling - Arachis hypogaea (peanut)
KEGG pathway ahf04518
Organism: Arachis hypogaea (peanut) (Eukaryotes > Plants > Eudicots > Pea family)
Genes are placed on KEGG's reference pathway by orthology. The organism may not use every step.

[Genes]
  112741068: shaggy-related protein kinase kappa isoform X1 [K03083; EC 2.7.11.26]
  112795761: shaggy-related protein kinase kappa isoform X1 [K03083; EC 2.7.11.26]
  112722379: rac-like GTP-binding protein ARAC8 [K04392]
  112751225: rac-like GTP-binding protein ARAC7 [K04392]
  112785226: rac-like GTP-binding protein RAC13 [K04392]
  112800331: rac-like GTP-binding protein RHO1 [K04392]
  112802122: rac-like GTP-binding protein ARAC7 [K04392]
  112749925: LOW QUALITY PROTEIN: serine\/threonine-protein kinase TOR-like [K07203; EC 2.7.11.1]
  112801208: serine\/threonine-protein kinase TOR isoform X1 [K07203; EC 2.7.11.1]
